Glycolysis in Kumtagia ephedrae

Class: Carbohydrate degradation. Proteins placed by automatic annotation (unreviewed entries).

Sub-pathway: D-glyceraldehyde 3-phosphate and glycerone phosphate from D-glucose
Step 2 of 4: glucose-6-phosphate isomerase (EC 5.3.1.9). Genes: pgi (C7I84_22095, A0A2P7S0Q9), pgiA (C7I84_08930, A0A2P7SGU7)
  alpha-D-glucose 6-phosphate = beta-D-fructose 6-phosphate [RHEA:11816]
Step 3 of 4: diphosphate--fructose-6-phosphate 1-phosphotransferase (EC 2.7.1.90). Genes: pfp (C7I84_25950, A0A2P7RSB1)
  beta-D-fructose 6-phosphate + diphosphate = beta-D-fructose 1,6-bisphosphate + phosphate + H(+) [RHEA:13613]
Step 4 of 4: fructose-bisphosphate aldolase (EC 4.1.2.13). Genes: C7I84_09270 (A0A2P7SH34)
  beta-D-fructose 1,6-bisphosphate = D-glyceraldehyde 3-phosphate + dihydroxyacetone phosphate [RHEA:14729]

Sub-pathway: D-glyceraldehyde 3-phosphate from glycerone phosphate
Step 1 of 1: triose-phosphate isomerase (EC 5.3.1.1). Genes: C7I84_23075 (A0A2P7RZ63), tpiA (C7I84_08835, A0A2P7SGT1)
  D-glyceraldehyde 3-phosphate = dihydroxyacetone phosphate [RHEA:18585]

Sub-pathway: pyruvate from D-glyceraldehyde 3-phosphate
Step 2 of 5: phosphoglycerate kinase (EC 2.7.2.3). Genes: pgk (C7I84_18410, A0A2P7S421)
  (2R)-3-phosphoglycerate + ATP = (2R)-3-phospho-glyceroyl phosphate + ADP [RHEA:14801]
Step 3 of 5: phosphoglycerate mutase (2,3-diphosphoglycerate-dependent) (EC 5.4.2.11); phosphoglycerate mutase (2,3-diphosphoglycerate-independent) (EC 5.4.2.12). Genes: gpmA (C7I84_20245, A0A2P7S1Z9)
  (2R)-2-phosphoglycerate = (2R)-3-phosphoglycerate [RHEA:15901]
Step 4 of 5: phosphopyruvate hydratase (EC 4.2.1.11). Genes: eno (C7I84_05355, A0A2P7SPN1)
  (2R)-2-phosphoglycerate = phosphoenolpyruvate + H2O [RHEA:10164]
Step 5 of 5: pyruvate kinase (EC 2.7.1.40). Genes: pyk (C7I84_15815, A0A2P7S7J9)
  pyruvate + ATP = phosphoenolpyruvate + ADP + H(+) [RHEA:18157]
